EMBL GEMs Halobacteriovorax marinus SJ: Murein Recycling
Organism: Halobacteriovorax marinus SJ
13 reactions and 11 genes.
The model file names no subsystems; reactions are grouped by the subsystem or pathway that their identifiers have in BiGG, VMH, KEGG or MetaCyc, so a group may be only a fragment of its pathway.

reaction | equation | compartment | EC | gene rule | PMID
MDDEP3pp: Murein D,D-endopeptidase (murein5px4p) (periplasm) | H2O + Two disacharide linked murein units, pentapeptide crosslinked tetrapeptide (A2pm->D-ala) (middle of chain) → Two linked disacharide pentapeptide and tetrapeptide murein units (uncrosslinked, middle of chain) | periplasm | - | WP_014244218.1 or WP_014245173.1 | -
MDDEP4pp: Murein D,D-endopeptidase (murein4px4px4p) (periplasm) | H2O + Three disacharide linked murein units (tetrapeptide crosslinked tetrapeptide (A2pm->D-ala) & tetrapeptide corsslinked tetrapeptide (A2pm->D-ala)) (middle of chain) → Three disacharide linked murein units (tetrapeptide crosslinked tetrapeptide (A2pm->D-ala), one uncrosslinked tetrapaptide) (middle of chain) | periplasm | - | WP_014244218.1 or WP_014245173.1 | -
MLTGY4pp: Murein lytic transglycosylase (murein4px4p4p) (periplasm) | Three disacharide linked murein units (tetrapeptide crosslinked tetrapeptide (A2pm->D-ala), one uncrosslinked tetrapaptide) (middle of chain) → N-Acetyl-D-glucosamine(anhydrous)N-Acetylmuramyl-tetrapeptide + Two disacharide linked murein units, tetrapeptide corsslinked tetrapeptide (A2pm->D-ala) (middle of chain) | periplasm | - | WP_014245511.1 or WP_014245916.1 | -
AGM4PCPpp: N-Acetyl-D-glucosamine(anhydrous)N-Acetylmuramyl-tetrapeptide L,D-carboxypeptidase (periplasmic) | N-Acetyl-D-glucosamine(anhydrous)N-Acetylmuramyl-tetrapeptide + H2O → D-Alanine + N-Acetyl-D-glucosamine(anhydrous)N-Acetylmuramyl-tripeptide | periplasm | - | - | -
AGM3PApp: N-Acetyl-D-glucosamine(anhydrous)N-Acetylmuramyl-tripeptide amidase (periplasm) | N-Acetyl-D-glucosamine(anhydrous)N-Acetylmuramyl-tripeptide + H2O → L-alanine-D-glutamate-meso-2,6-diaminoheptanedioate + N-Acetyl-D-glucosamine(anhydrous)N-Acetylmuramic acid | periplasm | - | - | -
3PEPTabcpp: Tripeptide (LalaDgluMdap) transport via ABC system (periplasm) | ATP [cytosol] + H2O [cytosol] + L-alanine-D-glutamate-meso-2,6-diaminoheptanedioate [periplasm] → L-alanine-D-glutamate-meso-2,6-diaminoheptanedioate [cytosol] + ADP [cytosol] + H+ [cytosol] + Phosphate [cytosol] | several | - | - | -
UM3PL: UDP-N-acetylmuramate:L-alanyl-gamma-D-glutamyl-meso-diaminopimelate ligase | L-alanine-D-glutamate-meso-2,6-diaminoheptanedioate + ATP + UDP-N-acetylmuramate → ADP + H+ + Phosphate + UDP-N-acetylmuramoyl-L-alanyl-D-gamma-glutamyl-meso-2,6-diaminopimelate | cytosol | - | WP_083885997.1 | -
MDDEP1pp: Murein D,D-endopeptidase (murein4px4p) (periplasm) | H2O + Two disacharide linked murein units, tetrapeptide corsslinked tetrapeptide (A2pm->D-ala) (middle of chain) → Two linked disacharide tetrapeptide murein units (uncrosslinked, middle of chain) | periplasm | - | WP_014244218.1 or WP_014245173.1 | -
MLTGY1pp: Murein lytic transglycosylase (murein4p4p) (periplasm) | Two linked disacharide tetrapeptide murein units (uncrosslinked, middle of chain) → 2 N-Acetyl-D-glucosamine(anhydrous)N-Acetylmuramyl-tetrapeptide | periplasm | - | WP_014245511.1 or WP_014245916.1 | -
MLDEP1pp: Murein L,D-endopeptidase (murein3px3p) (periplasm) | H2O + Two disacharide linked murein units, tripeptide crosslinked tripeptide (A2pm->A2pm) (middle of chain) → Two linked disacharide tripeptide murein units (uncrosslinked, middle of chain) | periplasm | - | WP_014243951.1 or WP_014243952.1 or WP_014244133.1 or WP_014244213.1 or WP_014244479.1 or WP_014245292.1 | -
MLTGY3pp: Murein lytic transglycosylase (murein3p3p) (periplasm) | Two linked disacharide tripeptide murein units (uncrosslinked, middle of chain) → 2 N-Acetyl-D-glucosamine(anhydrous)N-Acetylmuramyl-tripeptide | periplasm | - | WP_014245511.1 or WP_014245916.1 | -
MLDEP2pp: Murein L,D-endopeptidase (murein5px3p) (periplasm) | H2O + Two disacharide linked murein units, pentapeptide corsslinked tripeptide (A2pm->A2pm) (middle of chain) → Two linked disacharide pentapeptide and tripeptide murein units (uncrosslinked, middle of chain) | periplasm | - | WP_014243951.1 or WP_014243952.1 or WP_014244133.1 or WP_014244213.1 or WP_014244479.1 or WP_014245292.1 | -
MLTGY2pp: Murein lytic transglycosylase (murein4p3p) (periplasm) | Two linked disacharide tetrapeptide and tripeptide murein units (uncrosslinked, middle of chain) → N-Acetyl-D-glucosamine(anhydrous)N-Acetylmuramyl-tripeptide + N-Acetyl-D-glucosamine(anhydrous)N-Acetylmuramyl-tetrapeptide | periplasm | - | WP_014245511.1 or WP_014245916.1 | -

Genes: WP_014244218.1, WP_014245173.1, WP_014243951.1, WP_014243952.1, WP_014244133.1, WP_014244213.1, WP_014244479.1, WP_014245292.1, WP_014245511.1, WP_014245916.1, WP_083885997.1